A KEGG organism pathway
Organism: Viridibacillus arvi (Prokaryotes > Bacteria > Bacilli > Viridibacillus)
The steps and any description are KEGG's general ones. This genome's genes are matched to them by orthology.

[Reactions]
  5-Oxoproline => L-Glutamate. ATP + 5-Oxoproline + 2 H2O <=> ADP + Orthophosphate + L-Glutamate (R00251, EC 3.5.2.9). Catalysed by 5-oxoprolinase (ATP-hydrolysing) subunit A: JNUCC6_02875.
  Glutathione => Glutathione disulfide. Hydrogen peroxide + 2 Glutathione <=> Glutathione disulfide + 2 H2O (R00274, EC 1.11.1.9). Catalysed by glutathione peroxidase: JNUCC6_14530.
  Glutathione => Cys-Gly + L-Glutamate. Glutathione + H2O <=> Cys-Gly + L-Glutamate (R00494, EC 3.4.19.13). Catalysed by gamma-glutamyltranspeptidase / glutathione hydrolase: JNUCC6_15975.
  Cys-Gly => Glycine + L-Cysteine. Cys-Gly + H2O <=> L-Cysteine + Glycine (R00899, EC 3.4.11.1, 3.4.13.-). Catalysed by leucyl aminopeptidase: JNUCC6_10580; dipeptidase D: JNUCC6_04740.
  Glutathione + L-Amino acid => (5-L-Glutamyl)-L-amino acid + Cys-Gly. Glutathione + L-Amino acid <=> Cys-Gly + (5-L-Glutamyl)-L-amino acid (R01262, EC 2.3.2.2). Catalysed by gamma-glutamyltranspeptidase / glutathione hydrolase: JNUCC6_15975.
  R-S-Glutathione => R-S-Cysteinylglycine + L-Glutamate. R-S-Glutathione + H2O <=> R-S-Cysteinylglycine + L-Glutamate (R03916, EC 2.3.2.2). Catalysed by gamma-glutamyltranspeptidase / glutathione hydrolase: JNUCC6_15975.
  R-S-Cysteinylglycine => S-Substituted L-cysteine + Glycine. R-S-Cysteinylglycine + H2O <=> S-Substituted L-cysteine + Glycine (R04951, EC 3.4.11.1, 3.4.13.-). Catalysed by leucyl aminopeptidase: JNUCC6_10580; dipeptidase D: JNUCC6_04740.
  NADP+ => NADPH. Isocitrate + NADP+ <=> 2-Oxoglutarate + CO2 + NADPH + H+ (R00267, EC 1.1.1.42). Catalysed by isocitrate dehydrogenase: icd (JNUCC6_09670).
  Putrescine => Spermidine. S-Adenosylmethioninamine + Putrescine <=> 5'-Methylthioadenosine + Spermidine (R01920, EC 2.5.1.16). Catalysed by spermidine synthase: speE (JNUCC6_04565).
  Cadaverine => Aminopropylcadaverine. S-Adenosylmethioninamine + Cadaverine <=> 5'-Methylthioadenosine + Aminopropylcadaverine (R08359, EC 2.5.1.16). Catalysed by spermidine synthase: speE.

[Compounds on the reference map, across all species]
NADPH; NADP+; Acetyl-CoA; L-Glutamate; Glycine; Glutathione; Ascorbate; L-Ornithine; L-Cysteine; Glutathione disulfide; Putrescine; L-Amino acid; Spermidine; gamma-L-Glutamyl-L-cysteine; Spermine; RX; Cys-Gly; Cadaverine; 5-Oxoproline; Trypanothione; R-S-Glutathione; Trypanothione disulfide; Bis-gamma-glutamylcystine; (5-L-Glutamyl)-L-amino acid; Dehydroascorbate; S-Substituted L-cysteine; S-Substituted N-acetyl-L-cysteine; R-S-Cysteinylglycine; Glutathionylspermidine; Glutathionylspermine; Bis(glutathionyl)spermine; Bis(glutathionyl)spermine disulfide; Aminopropylcadaverine; Glutathionylaminopropylcadaverine; Homotrypanothione; Homotrypanothione disulfide; Tryparedoxin; Tryparedoxin disulfide

The pathway described above: Glutathione metabolism - Viridibacillus arvi
KEGG pathway vij00480
Class: Metabolism > Metabolism of other amino acids

[Related pathways]
  Arginine biosynthesis; Alanine, aspartate and glutamate metabolism; Cysteine and methionine metabolism; Taurine and hypotaurine metabolism; Cyanoamino acid metabolism
